flavonoid biosynthesis (in equisetum)

Organism: Zea mays CML69
Source: MaizeGDB_E2P2_CML69 E2P2 pathway table (computationally predicted pathway/genome database)

Reaction steps:
1. 3 H+ + (E)-4-coumaroyl-CoA + 3 malonyl-CoA => naringenin chalcone + 3 CO2 + 4 coenzyme A (EC 2.3.1.74; NARINGENIN-CHALCONE-SYNTHASE-RXN)
   enzyme: chalcone synthase, encoded by Zm00020ab046090, Zm00020ab114130, Zm00020ab200750, Zm00020ab224180
2. naringenin chalcone => (2S)-naringenin (EC 5.5.1.6; APIGNAR-RXN)
   enzyme: chalcone isomerase, encoded by Zm00020ab063070, Zm00020ab107940, Zm00020ab165560, Zm00020ab214830, Zm00020ab241720, Zm00020ab260410, Zm00020ab379020
3. (2S)-naringenin + dioxygen + NADPH => (2S)-eriodictyol + NADP+ + H2O (EC 1.14.14.82; RXN-7652)
   no enzyme is linked to this step in the database
4. (2S)-eriodictyol + dioxygen + 2-oxoglutarate => (+)-taxifolin + CO2 + succinate (EC 1.14.11.9; RXN-7775)
   enzyme: flavanone 3-dioxygenase, encoded by Zm00020ab001690, Zm00020ab022090, Zm00020ab039650, Zm00020ab052150, Zm00020ab067810, Zm00020ab067830, Zm00020ab068130, Zm00020ab069400, Zm00020ab073850, Zm00020ab177650, Zm00020ab203740, Zm00020ab221940, Zm00020ab259420, Zm00020ab285940
5. (+)-taxifolin + 2-oxoglutarate + dioxygen => quercetin + succinate + CO2 + H2O (EC 1.14.20.6; RXN-527)
   no enzyme is linked to this step in the database
6. H+ + (2S)-eriodictyol + NADPH + dioxygen => (2S)-dihydrotricetin + NADP+ + H2O (EC 1.14.13.88; RXN-7921)
   no enzyme is linked to this step in the database
   follows step 3
7. (2S)-eriodictyol + 2-oxoglutarate + dioxygen => luteolin + succinate + CO2 + H2O (EC 1.14.11.22; RXN-7687)
   no enzyme is linked to this step in the database
   follows step 3
8. (2S)-naringenin + 2-oxoglutarate + dioxygen => (+)-dihydrokaempferol + succinate + CO2 (EC 1.14.11.9; NARINGENIN-3-DIOXYGENASE-RXN)
   enzyme: flavanone 3-dioxygenase, encoded by Zm00020ab001690, Zm00020ab022090, Zm00020ab039650, Zm00020ab052150, Zm00020ab067810, Zm00020ab067830, Zm00020ab068130, Zm00020ab069400, Zm00020ab073850, Zm00020ab177650, Zm00020ab203740, Zm00020ab221940, Zm00020ab259420, Zm00020ab285940
   follows step 2
9. (+)-dihydrokaempferol + 2-oxoglutarate + dioxygen => kaempferol + succinate + CO2 + H2O + H+ (EC 1.14.11.23; RXN1F-93)
   no enzyme is linked to this step in the database
10. (2S)-naringenin + 2-oxoglutarate + dioxygen => apigenin + succinate + CO2 + H2O + H+ (EC 1.14.11.22; RXN-7686)
   no enzyme is linked to this step in the database
   follows step 2

Genes (25): Zm00020ab046090, Zm00020ab114130, Zm00020ab200750, Zm00020ab224180, Zm00020ab063070, Zm00020ab107940, Zm00020ab165560, Zm00020ab214830, Zm00020ab241720, Zm00020ab260410, Zm00020ab379020, Zm00020ab001690, Zm00020ab022090, Zm00020ab039650, Zm00020ab052150, Zm00020ab067810, Zm00020ab067830, Zm00020ab068130, Zm00020ab069400, Zm00020ab073850, Zm00020ab177650, Zm00020ab203740, Zm00020ab221940, Zm00020ab259420, Zm00020ab285940

Identifier: PWY-6787
Pathway class: Flavonoid Biosynthesis
Evidence in the reference record: computational

Summary (from the reference record of this pathway):
Flavonoids are secondary metabolites formed from phenylpropanoid and fatty acid derivatives and have important functions, acting as UV-B protectors [PMID 11724379], attractors of pollinators and seed dispersers, insect feeding attractors, anti-feedants, signal molecules in legume-rhizobium bacteria interactions [PMID 3738520], and fungicides. Flavonoids have also received a lot of attention due to their effect of human health. In some plant species, flavonoids are required for fertility, but this is not the case in Arabidopsis [PMID 8672888]. Biosynthesis is thought to occur in the cytoplasm through enzymes that are associated with the endoplasmatic reticulum membranes [PMID 3321063] where the enzymes form a large, macromolecular complex [PMID 10536025]. The structure of the major flavonoids in Arabidopsis have recently been described [PMID 10514319]. Under greenhouse conditions, only kaempferol glycosides accumulate in Arabidopsis. With higher UV exposure, quercetin metabolites can be detected as well [PMID 10514319]. Most flavonoids accumulate in the vacuole, the cuticular wax and in the cell wall [PMID 10975502]. Flavonoids are secondary metabolites formed from phenylpropanoid and fatty acid derivatives and have important functions, acting as UV-B protectors [PMID 11724379], attractors of pollinators and seed dispersers, insect feeding attractors, anti-feedants, signal molecules in legume-rhizobium bacteria interactions [PMID 3738520], and fungicides. Flavonoids have also received a lot of attention due to their effect of human health. In some plant species, flavonoids are required for fertility, but this is not the case in Arabidopsis [PMID 8672888]. Biosynthesis is thought to occur in the cytoplasm through enzymes that are associated with the endoplasmic reticulum membranes [PMID 3321063] where the enzymes form a large, macromolecular complex [PMID 10536025]. The structure of the major flavonoids in Arabidopsis have recently been described [PMID 10514319]. Under greenhouse conditions, only kaempferol glycosides accumulate in Arabidopsis. With higher UV exposure, quercetin metabolites can be detected as well [PMID 10514319]. Most flavonoids accumulate in the vacuole, the cuticular wax and in the cell wall [PMID 10975502]. Flavonoids constitute a relatively diverse family of aromatic molecules that are derived from Phenylalanine and malonyl-coenzyme A (CoA; via the fatty acidic pathway). [PMID 11402179] There are six major subgroups found in most higher plants: the chalcones, flavones, flavonols, flavandiols, anthocyanins, and condensed tannins (proanthocyanidins); a seventh group, the aurones, are not ubiquitos. Isoflavonoids are found mostly in legumes but also in a small number of non-legume plants and another specialized form of flavonoids, the phlobaphenes (monomers: 3-deoxyanthocyanins), have been detected in only a few species so far. Stilbenes, closely related to flavonoids, are synthesized by yet another group of unrelated species. About this pathway Equisetum arvense L (horsetail) grows in moist areas of temperate regions. The shoot has high levels of silicate and has been traditionally used as a cleansing agent. It is also used for a wide range of medicinal uses as it has a number of secondary metabolites that are bioactive agents[PMID 21301385]. The infertile shoots posses high levels of flavonoids, caffeic esters and complex glucosides. The fertile portion or the sporophyte lacks flavonoids. The equisetum flavonoids were shown to have antioxidant, germination-inhibitory and hepatoprotective effects [PMID 20170379], [PMID 20011829]. The protoflavones; protoapigenin and protogenkwaninare are promising anticarcinogenic agents. This pathway shows the flavonoid biosynthesis in infertile shoots of horsetail. 2-oxoglutarate-dependent dioxygenases convert flavonones, like NAR or eriodictyol, to flavones, dihydroflavonols and flavonols. The expression of flavone synthase I was demonstrated for the first time to occur in a plant taxon outside of Apiaceae [PMID 21353683].
